Alpha-ribazole biosynthesis in Mediterraneibacter butyricigenes

Class: Nucleoside biosynthesis. Proteins placed by automatic annotation (unreviewed entries).

Sub-pathway: alpha-ribazole from 5,6-dimethylbenzimidazole
Step 1 of 2: nicotinate-nucleotide--dimethylbenzimidazole phosphoribosyltransferase (EC 2.4.2.21). Genes: cobT (KGMB01110_18080, A0A391PKK7)
  5,6-dimethylbenzimidazole + nicotinate beta-D-ribonucleotide = alpha-ribazole 5'-phosphate + nicotinate + H(+) [RHEA:11196]
